Peptidoglycan recycling in Xenorhabdus beddingii

Class: Cell wall biogenesis. Proteins placed by automatic annotation (unreviewed entries).

Member: anhydro-N-acetylmuramic acid kinase (EC 2.7.1.170). Genes: anmK (Xbed_01207, A0A1Y2SNQ1)
  1,6-anhydro-N-acetyl-beta-muramate + ATP + H2O = N-acetyl-D-muramate 6-phosphate + ADP + H(+) [RHEA:24952]
Member: N-acetylmuramic acid 6-phosphate etherase (EC 4.2.1.126). Genes: murQ (Xbed_02338, A0A1Y2SLQ9)
  N-acetyl-D-muramate 6-phosphate + H2O = N-acetyl-D-glucosamine 6-phosphate + (R)-lactate [RHEA:26410]
Member: UDP-N-acetylmuramate L-alanyl-gamma-D-glutamyl-meso-2,6-diaminoheptanedioate ligase (EC 6.3.2.45). Genes: mpl (Xbed_01097, A0A1Y2SRD7)
  UDP-N-acetyl-alpha-D-muramate + L-alanyl-gamma-D-glutamyl-meso-2,6-diaminopimelate + ATP = UDP-N-acetyl-alpha-D-muramoyl-L-alanyl-gamma-D-glutamyl-meso-2,6-diaminopimelate + ADP + phosphate + H(+) [RHEA:29563]
Other members. Genes: nagZ (Xbed_02177, A0A1Y2SM94)
